Peroxisomal fatty acid beta-oxidation in Rasamsonia emersonii CBS 393.64

Class: Lipid metabolism. Proteins placed by automatic annotation (unreviewed entries).

Member: acyl-CoA oxidase (EC 1.3.3.6). Genes: T310_2642 (A0A0F4YYF9)
  a 2,3-saturated acyl-CoA + O2 = a (2E)-enoyl-CoA + H2O2 [RHEA:38959]
